# Exopolysaccharide biosynthesis - Kineothrix sedimenti
KEGG pathway ksi00543
Organism: Kineothrix sedimenti (Prokaryotes > Bacteria > Clostridia > Kineothrix)
Derived from the reference map by orthology, which does not show that the pathway is active here.
Only part of this genome's gene assignments is listed here.
Class: Metabolism > Glycan biosynthesis and metabolism

## Genes
* cysE (V6984_08455): serine O-acetyltransferase [K00640; EC 2.3.1.30]
* V6984_18365: MBOAT family O-acyltransferase [K19294]
* V6984_18515: MBOAT family O-acyltransferase [K19294]
* V6984_18580: MBOAT family O-acyltransferase [K19294]
